Archaeal ribosomal proteins in Methanoculleus bourgensis

Genome GCF_900036045.1 (Euryarchaeota); 24 of 33 orthologous groups present.

- Rpl7Ae, Ribosomal protein L7Ae (RNA K-turn-binding protein) (COG1358): MAB1_RS03550 (WP_014866580.1, 122 aa)
- RPP1A, Ribosomal protein L12E/L44/L45/RPP1/RPP2 (COG2058): MAB1_RS00965 (WP_014866086.1, 105 aa)
- RPL18A, Ribosomal protein L18E (COG1727): MAB1_RS03025 (WP_014866482.1, 122 aa), MAB1_RS08665 (WP_062264371.1, 141 aa)
- RPL19A, Ribosomal protein L19E (COG2147): MAB1_RS08645 (WP_062266568.1, 150 aa)
- RPL20A, Ribosomal protein L20A (L18A) (COG2157): MAB1_RS01525 (WP_014866199.1, 63 aa)
- RPL21A, Ribosomal protein L21E (COG2139): MAB1_RS01555 (WP_014866205.1, 97 aa)
- RPL24A, Ribosomal protein L24E (COG2075): MAB1_RS03560 (WP_014866582.1, 63 aa)
- RPL30E, Ribosomal protein L30E (COG1911): MAB1_RS00955 (WP_062261218.1, 95 aa)
- RPL31A, Ribosomal protein L31E (COG2097): MAB1_RS01515 (WP_014866197.1, 87 aa)
- Rpl32e, Ribosomal protein L32E (COG1717): MAB1_RS08640 (WP_062264360.1, 145 aa)
- RPL43A, Ribosomal protein L37AE/L43A (COG1997): MAB1_RS13815 (WP_014866670.1, 96 aa)
- RPL37A, Ribosomal protein L37E (COG2126): MAB1_RS13625 (WP_014866012.1, 60 aa)
- RPL39, Ribosomal protein L39E (COG2167): MAB1_RS01510 (WP_014866196.1, 50 aa)
- RPL40A, Ribosomal protein L40E (COG1552): MAB1_RS14030 (WP_074174852.1, 48 aa)
- RPL42A, Ribosomal protein L44E (COG1631): MAB1_RS07425 (WP_014867366.1, 92 aa)
- RPS3A, Ribosomal protein S3AE (COG1890): MAB1_RS01785 (WP_062261552.1, 197 aa)
- RPS4A, Ribosomal protein S4E (COG1471): MAB1_RS08615 (WP_062264348.1, 242 aa)
- RPS6A, Ribosomal protein S6E (S10) (COG2125): MAB1_RS02175 (WP_014866327.1, 132 aa)
- RPS8A, Ribosomal protein S8E (COG2007): MAB1_RS13715 (WP_074174999.1, 125 aa)
- RPS17A, Ribosomal protein S17E (COG1383): MAB1_RS05860 (WP_062263227.1, 62 aa)
- RPS19A, Ribosomal protein S19E (S16A) (COG2238): MAB1_RS01495 (WP_014866193.1, 149 aa)
- RPS24A, Ribosomal protein S24E (COG2004): MAB1_RS07135 (WP_014867314.1, 97 aa)
- RPS27A, Ribosomal protein S27E (COG2051): MAB1_RS07420 (WP_014867365.1, 62 aa)
- RPS28A, Ribosomal protein S28E/S33 (COG2053): MAB1_RS03555 (WP_014866581.1, 69 aa)
Not found in this genome: RPL13 (COG4352), RPL14A (COG2163), RPL15A (COG1632), RPL34A (COG2174), Rpl35A (COG2451), RPS25 (COG4901), RPS26B (COG4830), RPS27ae (COG1998), RPS30 (COG4919)
